Pathway: Lysine biosynthesis - Microbulbifer spongiae
KEGG pathway mspn00300
Organism: Microbulbifer spongiae (Prokaryotes > Bacteria > other Gammaproteobacteria > Microbulbifer)
Derived from the reference map by orthology, which does not show that the pathway is active here.
Only part of this genome's gene assignments is listed here.
Class: Metabolism > Amino acid metabolism

Lysine biosynthesis, succinyl-DAP pathway, aspartate => lysine (module M00016, complete in this genome)
(1) L-Aspartate => 4-Phospho-L-aspartate. Reaction R00480.
(2) 4-Phospho-L-aspartate => L-Aspartate 4-semialdehyde. L-Aspartate 4-semialdehyde + Orthophosphate + NADP+ <=> 4-Phospho-L-aspartate + NADPH + H+ (R02291, EC 1.2.1.11). Catalysed by aspartate-semialdehyde dehydrogenase: asd (M8T91_05070).
(3) L-Aspartate 4-semialdehyde => (2S,4S)-4-Hydroxy-2,3,4,5-tetrahydrodipicolinate. L-Aspartate 4-semialdehyde + Pyruvate <=> (2S,4S)-4-Hydroxy-2,3,4,5-tetrahydrodipicolinate + H2O (R10147, EC 4.3.3.7). Catalysed by 4-hydroxy-tetrahydrodipicolinate synthase: dapA (M8T91_14075).
(4) (2S,4S)-4-Hydroxy-2,3,4,5-tetrahydrodipicolinate => 2,3,4,5-Tetrahydrodipicolinate. 2,3,4,5-Tetrahydrodipicolinate + NAD+ + H2O <=> (2S,4S)-4-Hydroxy-2,3,4,5-tetrahydrodipicolinate + NADH + H+ (R04198, EC 1.17.1.8). Catalysed by 4-hydroxy-tetrahydrodipicolinate reductase: dapB (M8T91_13350). Alternatively: 2,3,4,5-Tetrahydrodipicolinate + NADP+ + H2O <=> (2S,4S)-4-Hydroxy-2,3,4,5-tetrahydrodipicolinate + NADPH + H+ (R04199, EC 1.17.1.8). Catalysed by 4-hydroxy-tetrahydrodipicolinate reductase: dapB.
(5) 2,3,4,5-Tetrahydrodipicolinate => N-Succinyl-2-L-amino-6-oxoheptanedioate. Succinyl-CoA + 2,3,4,5-Tetrahydrodipicolinate + H2O <=> CoA + N-Succinyl-2-L-amino-6-oxoheptanedioate (R04365, EC 2.3.1.117). Catalysed by 2,3,4,5-tetrahydropyridine-2,6-dicarboxylate N-succinyltransferase: dapD (M8T91_07260).
(6) N-Succinyl-2-L-amino-6-oxoheptanedioate <=> N-Succinyl-LL-2,6-diaminoheptanedioate. N-Succinyl-LL-2,6-diaminoheptanedioate + 2-Oxoglutarate <=> N-Succinyl-2-L-amino-6-oxoheptanedioate + L-Glutamate (R04475, EC 2.6.1.17). Catalysed by N-succinyldiaminopimelate aminotransferase: dapC (M8T91_07275).
(7) N-Succinyl-LL-2,6-diaminoheptanedioate => LL-2,6-Diaminoheptanedioate. N-Succinyl-LL-2,6-diaminoheptanedioate + H2O <=> Succinate + LL-2,6-Diaminoheptanedioate (R02734, EC 3.5.1.18). Catalysed by succinyl-diaminopimelate desuccinylase: dapE (M8T91_07255).
(8) LL-2,6-Diaminoheptanedioate <=> meso-2,6-Diaminoheptanedioate (R02735, EC 5.1.1.7). Catalysed by diaminopimelate epimerase: dapF (M8T91_17805).
(9) meso-2,6-Diaminoheptanedioate => L-Lysine. meso-2,6-Diaminoheptanedioate <=> L-Lysine + CO2 (R00451, EC 4.1.1.20). Catalysed by diaminopimelate decarboxylase: lysA (M8T91_17800).

Further reactions
- UDP-N-acetylmuramoyl-L-alanyl-gamma-D-glutamyl-meso-2,6-diaminopimelate => UDP-N-acetylmuramoyl-L-alanyl-D-glutamyl-6-carboxy-L-lysyl-D-alanyl-D-alanine. ATP + UDP-N-acetylmuramoyl-L-alanyl-gamma-D-glutamyl-meso-2,6-diaminopimelate + D-Alanyl-D-alanine <=> ADP + Orthophosphate + UDP-N-acetylmuramoyl-L-alanyl-D-glutamyl-6-carboxy-L-lysyl-D-alanyl-D-alanine (R04617, EC 6.3.2.10). Catalysed by UDP-N-acetylmuramoyl-tripeptide--D-alanyl-D-alanine ligase: murF (M8T91_11970).

Modules complete in this genome
- Lysine biosynthesis, succinyl-DAP pathway, aspartate => lysine (M00016)
